Regulon: BnaA06g25060D targets
Species: Brassica napus
Database: PlantRegMap
Method: promoter motif matches that lie in conserved elements or pass the FunTFBS conservation filter

Targets with a functional binding site (FunTFBS) (110):
BnaC04g44370D, BnaC01g15530D, BnaA06g02040D, BnaCnng44070D, BnaA09g28440D, BnaA08g31270D, BnaA01g10690D, BnaCnng47670D, BnaA04g26370D, BnaUnng02310D, BnaC01g26370D, BnaCnng29630D, BnaC05g02100D, BnaA07g27220D, BnaC02g37290D, BnaA01g08210D, BnaC08g02620D, BnaC03g46390D, BnaA05g36120D, BnaA03g16790D, BNAC07G14470D, BnaA02g29980D, BnaC01g19360D, BnaC07g32280D, BnaC09g36360D,
BnaC02g35950D, BnaC08g10140D, BnaA10g04130D, BnaC09g01650D, BNAA09G29880D, BnaC06g36000D, BnaC09g50120D, BnaA10g02180D, BnaC07g17170D, BnaA08g00120D, BnaA09g41320D, BnaC05g28910D, BnaC01g00230D, BnaC05g45130D, BnaA01g37100D, BnaA03g15930D, BnaA03g20140D, BnaA09g45070D, BnaA04g06420D, BnaA08g22020D, BnaC07g26030D, BnaA06g14020D, BnaC01g43680D, BnaA09g36750D, BnaC01g39210D,
BnaA05g12080D, BnaC06g05650D, BnaA10g00650D, BnaAnng28340D, BnaA06g22340D, BnaA02g21870D, BnaA09g22870D, BnaC03g11810D, BnaC09g50110D, BnaC01g00140D, BnaA03g28480D, BnaA09g03370D, BnaA03g53100D, BnaA03g16780D, BnaC01g37770D, BnaA05g11020D, BnaA05g33030D, BnaA05g16340D, BnaAnng26620D, BnaA07g35080D, BnaA09g51700D, BnaA09g02240D, BnaA09g36180D, BnaC09g06960D, BnaCnng04050D,
BnaC02g20830D, BnaC06g39370D, BnaA02g22290D, BnaA03g41440D, BnaCnng47630D, BnaA06g01490D, BnaA09g55720D, BnaC03g33570D, BnaCnng44980D, BnaC07g42680D, BnaA10g15970D, BnaC03g10130D, BnaA09g24470D, BnaA04g26380D, BnaA03g42500D, BnaA07g31860D, BnaA03g28440D, BnaC05g19070D, BnaA06g05210D, BnaC04g31440D, BnaC03g48590D, BnaA10g25170D, BnaA09g03120D, BnaA04g28920D, BnaA03g11500D,
BnaC08g27710D, BnaA07g21820D, BnaC06g39150D, BnaC03g21090D, BnaC01g41960D, BnaC06g22530D, BnaAnng02240D, BnaA02g36840D, BnaA10g25180D, BnaC03g22700D
